# Butanoate metabolism - Mycobacterium mantenii
KEGG pathway mman00650
Organism: Mycobacterium mantenii (Prokaryotes > Bacteria > Actinomycetota > Mycobacterium)
The steps and any description are KEGG's general ones. This genome's genes are matched to them by orthology.
Class: Metabolism > Carbohydrate metabolism

## GABA (gamma-Aminobutyrate) shunt (module M00027, complete in this genome)
1. L-Glutamate => 4-Aminobutanoate. L-Glutamate <=> 4-Aminobutanoate + CO2 (R00261, EC 4.1.1.15). Catalysed by glutamate decarboxylase: gadB (MMAN_30760).
2. 4-Aminobutanoate <=> Succinate semialdehyde. 4-Aminobutanoate + 2-Oxoglutarate <=> Succinate semialdehyde + L-Glutamate (R01648, EC 2.6.1.19). Catalysed by 4-aminobutyrate aminotransferase / (S)-3-amino-2-methylpropionate transaminase / 5-aminovalerate transaminase: gabT (MMAN_05400).
3. Succinate semialdehyde => Succinate. Succinate semialdehyde + NAD+ + H2O <=> Succinate + NADH + H+ (R00713, EC 1.2.1.16). Catalysed by succinate-semialdehyde dehydrogenase / glutarate-semialdehyde dehydrogenase: gabD2 (MMAN_09910), gabD1 (MMAN_36580). Alternatively: Succinate semialdehyde + NADP+ + H2O <=> Succinate + NADPH + H+ (R00714, EC 1.2.1.16, 1.2.1.79). Catalysed by succinate-semialdehyde dehydrogenase / glutarate-semialdehyde dehydrogenase: gabD2, gabD1.

## Further reactions
* Acetyl-CoA <=> Acetoacetyl-CoA. 2 Acetyl-CoA <=> CoA + Acetoacetyl-CoA (R00238, EC 2.3.1.9). Catalysed by acetyl-CoA C-acetyltransferase: MMAN_10540, MMAN_12140, MMAN_19120, MMAN_21510, MMAN_25350, fadA4 (MMAN_25660), fadA2 (MMAN_36440), atoB_1 (MMAN_41100), MMAN_41140, MMAN_41460, MMAN_41860, ltp3 (MMAN_48420), atoB_2 (MMAN_50270), MMAN_51440, MMAN_52090, MMAN_52820, fadA3 (MMAN_54300), MMAN_57610.
* (S)-3-Hydroxy-3-methylglutaryl-CoA => Acetoacetate + Acetyl-CoA. (S)-3-Hydroxy-3-methylglutaryl-CoA <=> Acetyl-CoA + Acetoacetate (R01360, EC 4.1.3.4). Catalysed by hydroxymethylglutaryl-CoA lyase: MMAN_56320.
* Acetoacetate <=> Acetoacetyl-CoA. Succinyl-CoA + Acetoacetate <=> Succinate + Acetoacetyl-CoA (R00410, EC 2.8.3.5). Catalysed by 3-oxoacid CoA-transferase: MMAN_35130; 3-oxoacid CoA-transferase subunit A: MMAN_40720; 3-oxoacid CoA-transferase subunit B: MMAN_40710.
* Acetoacetate => Acetoacetyl-CoA. ATP + Acetoacetate + CoA <=> AMP + Diphosphate + Acetoacetyl-CoA (R01357, EC 6.2.1.16). Catalysed by acetoacetyl-CoA synthetase: acsA_2 (MMAN_21610).
* Succinate <=> Fumarate. Quinone + Succinate <=> Hydroquinone + Fumarate (R02164, EC 1.3.5.1). Catalysed by succinate dehydrogenase flavoprotein subunit: sdhA (MMAN_29740), MMAN_36380; succinate dehydrogenase iron-sulfur subunit: MMAN_20780, sdhB (MMAN_29750), MMAN_36390; succinate dehydrogenase cytochrome b subunit: sdhC (MMAN_29720); succinate dehydrogenase membrane anchor subunit: sdhD (MMAN_29730).
* Pyruvate => (S)-2-Acetolactate. (S)-2-Acetolactate + CO2 <=> 2 Pyruvate (R00226, EC 2.2.1.6). Catalysed by acetolactate synthase I/II/III large subunit: ilvB (MMAN_01120), MMAN_01550, MMAN_31280, MMAN_36570, MMAN_38510, ilvX (MMAN_48520); acetolactate synthase I/III small subunit: ilvH (MMAN_01130).
* (R)-Acetoin <=> (R,R)-Butane-2,3-diol. (R,R)-Butane-2,3-diol + NAD+ <=> (R)-Acetoin + NADH + H+ (R02946, EC 1.1.1.4). Catalysed by (R,R)-butanediol dehydrogenase / meso-butanediol dehydrogenase / diacetyl reductase: MMAN_21720.
* Diacetyl => (R)-Acetoin. (R)-Acetoin + NAD+ <=> Diacetyl + NADH + H+ (R02855, EC 1.1.1.303). Catalysed by (R,R)-butanediol dehydrogenase / meso-butanediol dehydrogenase / diacetyl reductase: MMAN_21720.
* Pyruvate => Acetyl-CoA. 2 Reduced ferredoxin + Acetyl-CoA + CO2 + 2 H+ <=> 2 Oxidized ferredoxin + Pyruvate + CoA (R01196, EC 1.2.7.11). Catalysed by 2-oxoglutarate/2-oxoacid ferredoxin oxidoreductase subunit alpha: MMAN_23870; 2-oxoglutarate/2-oxoacid ferredoxin oxidoreductase subunit beta: korB (MMAN_23860).
* Butanal => Butanoyl-CoA. Butanal + CoA + NAD+ <=> Butanoyl-CoA + NADH + H+ (R01172, EC 1.2.1.10). Catalysed by acetaldehyde dehydrogenase: MMAN_48320.
* Crotonoyl-CoA <=> (S)-3-Hydroxybutanoyl-CoA. (S)-3-Hydroxybutanoyl-CoA <=> Crotonoyl-CoA + H2O (R03026, EC 4.2.1.17). Catalysed by enoyl-CoA hydratase: echA17 (MMAN_00530), echA12 (MMAN_07070), echA14 (MMAN_24200), echA8 (MMAN_54270); 3-hydroxyacyl-CoA dehydrogenase / enoyl-CoA hydratase / 3-hydroxybutyryl-CoA epimerase: MMAN_51450.
* (S)-3-Hydroxybutanoyl-CoA <=> Acetoacetyl-CoA. (S)-3-Hydroxybutanoyl-CoA + NAD+ <=> Acetoacetyl-CoA + NADH + H+ (R01975, EC 1.1.1.35). Catalysed by 3-hydroxyacyl-CoA dehydrogenase / enoyl-CoA hydratase / 3-hydroxybutyryl-CoA epimerase: MMAN_51450.
* (S)-3-Hydroxybutanoyl-CoA <=> Acetoacetyl-CoA. (S)-3-Hydroxybutanoyl-CoA + NADP+ <=> Acetoacetyl-CoA + NADPH + H+ (R01976, EC 1.1.1.157). Catalysed by 3-hydroxybutyryl-CoA dehydrogenase: fadB2 (MMAN_33990).
* (S)-3-Hydroxybutanoyl-CoA <=> (R)-3-Hydroxybutanoyl-CoA (R03276, EC 5.1.2.3). Catalysed by 3-hydroxyacyl-CoA dehydrogenase / enoyl-CoA hydratase / 3-hydroxybutyryl-CoA epimerase: MMAN_51450.
* Maleic acid <=> Fumarate (R01087, EC 5.2.1.1). Catalysed by maleate isomerase: maiA (MMAN_22610).
* 4-Hydroxybutanoic acid <=> 4-Hydroxybutyryl-CoA. 4-Hydroxybutanoic acid + Acetyl-CoA <=> 4-Hydroxybutyryl-CoA + Acetate (R05336, EC 2.8.3.-). Catalysed by 4-hydroxybutyrate CoA-transferase: MMAN_22800.
* meso-2,3-Butanediol <=> (S)-Acetoin. meso-2,3-Butanediol + NAD+ <=> (S)-Acetoin + NADH + H+ (R10504, EC 1.1.1.-). Catalysed by (R,R)-butanediol dehydrogenase / meso-butanediol dehydrogenase / diacetyl reductase: MMAN_21720.

## Modules complete in this genome
* GABA (gamma-Aminobutyrate) shunt (M00027)
